MapMan bin: Amino acid metabolism > biosynthesis > shikimate family > shikimate pathway > shikimate kinase
Species: Brassica oleracea
Database: MapMan bin assignment (PLAZA 5.0)
Identifier: 4.1.5.1.4
Parent bin: Amino acid metabolism > biosynthesis > shikimate family > shikimate pathway

Genes assigned to this bin (3):
- BolC4t26699H
- BolC1t00059H
- BolC7t44114H
